Base excision repair - Candida albicans
KEGG pathway cal03410
Organism: Candida albicans (Eukaryotes > Fungi > Ascomycetes > Pichiomycetes)
Genes are placed on KEGG's reference pathway by orthology. The organism may not use every step.
Class: Genetic Information Processing > Replication and repair

Base excision repair (BER) is the predominant DNA damage repair pathway for the processing of small base lesions, derived from oxidation and alkylation damages. BER is normally defined as DNA repair initiated by lesion-specific DNA glycosylases and completed by either of the two sub-pathways: short-patch BER where only one nucleotide is replaced and long-patch BER where 2-13 nucleotides are replaced. Each sub-pathway of BER relies on the formation of protein complexes that assemble at the site of the DNA lesion and facilitate repair in a coordinated fashion. This process of complex formation appears to provide an increase in specificity and efficiency to the BER pathway, thereby facilitating the maintenance of genome integrity by preventing the accumulation of highly toxic repair intermediates.

[Genes]
  OGG1 (CAALFM_C703910WA): 8-oxoguanine glycosylase [K03660; EC 3.2.2.-, 4.2.99.18]
  NTG1 (CAALFM_C108200WA): bifunctional N-glycosylase/AP lyase [K10773; EC 3.2.2.-, 4.2.99.18]
  CaO19.7425 (CAALFM_C306400CA): uracil-DNA glycosylase [K03648; EC 3.2.2.27]
  CaO19.7442 (CAALFM_C306530WA): hypothetical protein [K20813; EC 3.2.2.29]
  APN1 (CAALFM_C306430WA): DNA-(apurinic or apyrimidinic site) lyase [K10771; EC 3.1.11.2]
  CaO19.2376 (CAALFM_CR03440WA): hypothetical protein [K10863; EC 3.6.1.70, 3.6.1.71, 3.6.1.72]
  CaO19.4383 (CAALFM_CR03590CA): DNA 5'-adenosine monophosphate hydrolase [K10863; EC 3.6.1.70, 3.6.1.71, 3.6.1.72]
  CaO19.3431 (CAALFM_C601550CA): DNA-directed DNA polymerase gamma [K02332; EC 2.7.7.7]
  POL3 (CAALFM_C702790CA): DNA-directed DNA polymerase delta [K02327; EC 2.7.7.7]
  HYS2 (CAALFM_C504740CA): DNA-directed DNA polymerase delta subunit [K02328]
  POL32 (CAALFM_C105850WA): DNA polymerase delta subunit [K03504]
  POL2 (CAALFM_CR07000CA): DNA polymerase epsilon catalytic subunit [K02324; EC 2.7.7.7]
  DPB2 (CAALFM_CR09900CA): DNA polymerase epsilon noncatalytic subunit [K02325; EC 2.7.7.7]
  DPB4 (CAALFM_C200430CA): DNA polymerase epsilon noncatalytic subunit [K02326; EC 2.7.7.7]
  HFL1 (CAALFM_C103640CA): DNA polymerase epsilon noncatalytic subunit [K03506; EC 2.7.7.7]
  POL30 (CAALFM_C401770WA): proliferating cell nuclear antigen [K04802]
  RFC1 (CAALFM_C205790CA): replication factor C subunit 1 [K10754]
  RFC2 (CAALFM_C700820WA): replication factor C subunit 2 [K10755]
  RFC4 (CAALFM_CR10700WA): replication factor C subunit 4 [K10755]
  RFC5 (CAALFM_C200950CA): replication factor C subunit 5 [K10756]
  RFC3 (CAALFM_C504000WA): replication factor C subunit 3 [K10756]
  CaO19.547 (CAALFM_CR04560CA): multifunctional nuclease [K04799; EC 3.1.-.-]
  CaO19.6155 (CAALFM_C300830CA): DNA ligase (ATP) [K10747; EC 6.5.1.1, 6.5.1.6, 6.5.1.7]
  FPG1 (CAALFM_C601820CA): Fpg1p [K10563; EC 3.2.2.23, 4.2.99.18]
  CaO19.3639 (CAALFM_C208420WA): hypothetical protein [K01247; EC 3.2.2.21]

[References]
  Krwawicz J et al. Bacterial DNA repair genes and their eukaryotic homologues: 1. Mutations in genes involved in base excision repair (BER) and DNA-end processors and their implication in mutagenesis and human disease. Acta Biochim Pol 54:413-34 (2007)
  Almeida KH and Sobol RW. A unified view of base excision repair: lesion-dependent protein complexes regulated by post-translational modification. DNA Repair (Amst) 6:695-711 (2007) doi:10.1016/j.dnarep.2007.01.009
  Moen MN et al. Uracil-DNA glycosylase of Thermoplasma acidophilum directs long-patch base excision repair, which is promoted by deoxynucleoside triphosphates and ATP/ADP, into short-patch repair. J Bacteriol 193:4495-508 (2011) doi:10.1128/JB.00233-11
  Ikeda S and Seki S. [Base excision repair: DNA glycosylase and AP endonuclease] Tanpakushitsu Kakusan Koso 46:916-23 (2001)
